Organism: Jatropha curcas
Source: PlantRegMap (part 3 of 3)
Method: promoter scan with the factor's binding motif, no further support

Genes with the motif in their promoter, continued:
Jcr4S27504.10, Jcr4S07155.40, Jcr4S17003.20, Jcr4S00031.10, Jcr4S13140.30, Jcr4S04449.20, Jcr4S26181.10, Jcr4S12670.10, Jcr4S09444.10, Jcr4S01447.30, Jcr4S02412.10, Jcr4S00629.50, Jcr4S00365.30, Jcr4S15504.10, Jcr4S04920.10, Jcr4S05665.20, Jcr4S00225.100, Jcr4S21600.20, Jcr4S03046.70, Jcr4S00003.290, Jcr4S00012.150, Jcr4S00007.410, Jcr4S04393.40, Jcr4S11397.10, Jcr4S16074.20,
Jcr4S01730.20, Jcr4S26557.30, Jcr4S03636.20, Jcr4S10831.10, Jcr4S09060.30, Jcr4S21089.10, Jcr4S06897.50, Jcr4S00632.30, Jcr4S01967.20, Jcr4S01956.30, Jcr4S01153.30, Jcr4S00779.70, Jcr4S02497.50, Jcr4S02891.30, Jcr4S00376.70, Jcr4S00684.30, Jcr4S26424.10, Jcr4S00366.90, Jcr4S02046.40, Jcr4S01974.90, Jcr4S13001.10, Jcr4S03782.10, Jcr4S16042.10, Jcr4S00057.300, Jcr4S13285.20,
Jcr4S02833.50, Jcr4S09979.10, Jcr4S00466.50, Jcr4S08579.10, Jcr4S24692.10, Jcr4S03114.30, Jcr4S02082.20, Jcr4S04730.50, Jcr4S00799.80, Jcr4S27493.10, Jcr4S00284.20, Jcr4U38166.10, Jcr4S03530.60, Jcr4S01732.140, Jcr4S04342.30, Jcr4S19696.10, Jcr4S26557.10, Jcr4S20709.10, Jcr4S00321.40, Jcr4S04380.40, Jcr4S00009.210, Jcr4S01474.80, Jcr4S01233.70, Jcr4S00151.10, Jcr4S20773.20,
Jcr4S00111.70, Jcr4S02652.70, Jcr4S03266.20, Jcr4S05798.20, Jcr4S01903.80, Jcr4S01302.60, Jcr4S21220.20, Jcr4S04754.30, Jcr4S06785.50, Jcr4S13753.20, Jcr4S01037.20, Jcr4S00139.70, Jcr4S00364.70, Jcr4S28520.10, Jcr4S01569.100, Jcr4S00367.50, Jcr4S00608.60, Jcr4S00514.170, Jcr4S00007.210, Jcr4S06895.10, Jcr4U35116.10, Jcr4S07230.10, Jcr4S00673.30, Jcr4S00653.30, Jcr4S21294.40,
Jcr4S14106.10, Jcr4S19807.10, Jcr4S00240.30, Jcr4U31071.30, Jcr4S01187.30, Jcr4S17042.10, Jcr4S07370.20, Jcr4S00984.40, Jcr4S05481.30, Jcr4S00159.40, Jcr4S06412.50, Jcr4S02741.20, Jcr4S00818.60, Jcr4S14285.10, Jcr4S02656.30, Jcr4S01257.10, Jcr4S13283.10, Jcr4S13697.20, Jcr4S00446.100, Jcr4S09739.10, Jcr4S00484.40, Jcr4S05471.30, Jcr4S23523.10, Jcr4S03095.40, Jcr4S08348.10,
Jcr4S00769.90, Jcr4S00814.10, Jcr4S07063.40, Jcr4S04784.50, Jcr4S05188.50, Jcr4S02777.50, Jcr4S27925.20, Jcr4S00098.220, Jcr4S02695.20, Jcr4S00118.20, Jcr4S13439.20, Jcr4S02536.20, Jcr4S21485.20, Jcr4S00425.30, Jcr4S00823.10, Jcr4S03126.30, Jcr4S00707.30, Jcr4S00784.100, Jcr4U37431.10, Jcr4S00129.40, Jcr4S10743.10, Jcr4S02270.40, Jcr4S17138.30, Jcr4S02147.40, Jcr4S06343.10,
Jcr4S05428.20, Jcr4S01532.10, Jcr4S07709.20, Jcr4S17771.20, Jcr4S03546.30, Jcr4S11719.20, Jcr4S03407.20, Jcr4S00538.70, Jcr4U37881.10, Jcr4S12364.10, Jcr4S19324.10, Jcr4S02947.100, Jcr4S03468.60, Jcr4S00045.20, Jcr4S05670.40, Jcr4S00108.120, Jcr4S04300.10, Jcr4S02582.30, Jcr4S26233.10, Jcr4S19720.20, Jcr4S01980.20, Jcr4S05151.10, Jcr4S05612.40, Jcr4S28405.10, Jcr4S06966.30,
Jcr4S24072.10, Jcr4S04575.20, Jcr4S14013.60, Jcr4S05718.30, Jcr4S14317.10, Jcr4S00058.30, Jcr4S00971.80, Jcr4S11067.40, Jcr4S02162.30, Jcr4U30940.10, Jcr4S01215.90, Jcr4S04435.40, Jcr4S09308.30, Jcr4U29779.10, Jcr4S09016.10, Jcr4S19485.10, Jcr4S05502.20, Jcr4S20381.20, Jcr4S04999.30, Jcr4S26969.10, Jcr4S03420.20, Jcr4S08070.20, Jcr4S01664.70, Jcr4S02115.40, Jcr4S00995.50,
Jcr4S08120.10, Jcr4S00307.110, Jcr4S00079.60, Jcr4S00504.100, Jcr4S06790.30, Jcr4S16113.10, Jcr4S00699.20, Jcr4S03067.20, Jcr4U31171.10, Jcr4S21235.10, Jcr4S04015.10, Jcr4S00284.70, Jcr4S00947.50, Jcr4S27788.10, Jcr4S10013.10, Jcr4S02135.30, Jcr4S05150.10, Jcr4S14014.10, Jcr4S16015.10, Jcr4S27090.40, Jcr4S03200.20, Jcr4S00842.70, Jcr4S00207.50, Jcr4S00025.130, Jcr4S13209.20,
Jcr4S28573.20, Jcr4S06822.10, Jcr4S00491.10, Jcr4S05617.10, Jcr4S08794.20, Jcr4S15604.10, Jcr4S00271.80, Jcr4S00294.40, Jcr4S02206.40, Jcr4S00217.50, Jcr4S04278.10, Jcr4S04281.10, Jcr4S01533.20, Jcr4S00528.100, Jcr4S16108.20, Jcr4S08292.10, Jcr4S01221.80, Jcr4S04454.20, Jcr4S04183.10, Jcr4S25977.10, Jcr4S00345.80, Jcr4S17615.10, Jcr4S05651.20, Jcr4S00081.70, Jcr4S05044.30,
Jcr4S09772.10, Jcr4S12390.10, Jcr4S01807.30, Jcr4U31750.10, Jcr4S05158.10, Jcr4S00545.110, Jcr4S04564.20, Jcr4S01019.20, Jcr4S06393.20, Jcr4S14238.10, Jcr4U30683.10, Jcr4S00131.50, Jcr4S02298.20, Jcr4S02202.20, Jcr4S07921.20, Jcr4S16877.20, Jcr4S00150.170, Jcr4S04211.10, Jcr4S00016.10, Jcr4S02821.10, Jcr4S26110.10, Jcr4S25519.20, Jcr4S01934.10, Jcr4S00089.160, Jcr4S00501.10,
Jcr4U29002.20, Jcr4S08387.10, Jcr4S03933.20, Jcr4S28058.10, Jcr4S16491.20, Jcr4S00792.30, Jcr4S00357.100, Jcr4S11347.10, Jcr4S00523.20, Jcr4S08776.10, Jcr4S13843.10, Jcr4S00370.10, Jcr4U32192.20, Jcr4S07471.10, Jcr4S01478.50, Jcr4S00379.60, Jcr4S00292.40, Jcr4S05008.10, Jcr4U33392.10, Jcr4S19879.10, Jcr4S01736.20, Jcr4S21083.10, Jcr4S10377.50, Jcr4S02805.120, Jcr4S07757.10,
Jcr4U29420.20, Jcr4S03997.20, Jcr4S19346.10, Jcr4S00021.310, Jcr4S00080.80, Jcr4S03160.10, Jcr4U29399.20, Jcr4S00481.70, Jcr4S19653.20, Jcr4S01598.50, Jcr4S05014.40, Jcr4S06884.20, Jcr4S11449.20, Jcr4S00092.50, Jcr4S05588.30, Jcr4U34203.10, Jcr4S02549.20, Jcr4S00259.30, Jcr4S00118.140, Jcr4S00745.80, Jcr4U36624.10, Jcr4S18872.10, Jcr4S10528.10, Jcr4S00397.60, Jcr4S06069.10,
Jcr4S06483.10, Jcr4S07126.20, Jcr4S26875.10, Jcr4S09473.40, Jcr4S01681.30, Jcr4S00208.220, Jcr4S00304.100, Jcr4S05087.20, Jcr4S01880.110, Jcr4S01064.10, Jcr4S00291.130, Jcr4S03654.20, Jcr4S27386.20, Jcr4S03144.30, Jcr4S00943.40, Jcr4S02330.40, Jcr4S06943.20, Jcr4S06094.30, Jcr4S00425.130, Jcr4S28459.20, Jcr4S06139.20, Jcr4S03349.10, Jcr4S00227.120, Jcr4S11683.10, Jcr4S08580.10,
Jcr4S00058.40, Jcr4S06392.10, Jcr4S00003.230, Jcr4S00126.10, Jcr4S03218.10, Jcr4S16533.20, Jcr4S14599.10, Jcr4S08455.10, Jcr4S02685.10, Jcr4S02313.20, Jcr4U33770.10, Jcr4S00631.70, Jcr4S01602.30, Jcr4S02648.10, Jcr4S00184.150, Jcr4S01029.40, Jcr4S08503.20, Jcr4S16178.20, Jcr4S20075.20, Jcr4S09015.10, Jcr4S00752.80, Jcr4S07168.10, Jcr4S00238.100, Jcr4S00070.80, Jcr4S06039.20,
Jcr4S01997.40, Jcr4S02081.30, Jcr4S08958.20, Jcr4S04699.10, Jcr4S06185.40, Jcr4S02879.40, Jcr4S00757.40, Jcr4S08923.10, Jcr4S01415.40, Jcr4S06943.30, Jcr4S05253.20, Jcr4S03318.20, Jcr4S05495.10, Jcr4S00510.80, Jcr4S00022.10, Jcr4S08425.10, Jcr4S01274.100, Jcr4S02675.20, Jcr4S00605.60, Jcr4S09391.10, Jcr4S07480.40, Jcr4S00225.30, Jcr4S02915.70, Jcr4S02991.40, Jcr4S00712.100,
Jcr4S00719.90, Jcr4S20041.10, Jcr4S11091.30, Jcr4S01233.50, Jcr4S24743.10, Jcr4S26811.20, Jcr4S05314.40, Jcr4S02069.30, Jcr4S03442.20, Jcr4S01640.50, Jcr4U31087.20, Jcr4S00913.60, Jcr4S16868.20, Jcr4S14200.10, Jcr4S01352.80, Jcr4S01689.30, Jcr4S07004.10, Jcr4S00039.30, Jcr4S00241.40, Jcr4S02994.10, Jcr4S00200.40, Jcr4S01640.40, Jcr4S00164.80, Jcr4S05004.10, Jcr4S00811.70,
Jcr4U30675.10, Jcr4S01368.20, Jcr4S00602.100, Jcr4S26938.10, Jcr4S13674.10, Jcr4S06485.20, Jcr4S25840.20, Jcr4S10958.10, Jcr4S02615.40, Jcr4S13077.20, Jcr4S11038.20, Jcr4S00379.110, Jcr4S01682.10, Jcr4S00167.140, Jcr4S01202.110, Jcr4U31009.20, Jcr4U30809.20, Jcr4S24982.10, Jcr4S01992.60, Jcr4S00593.110, Jcr4S04340.10, Jcr4S01522.40, Jcr4S00580.50, Jcr4S05761.20, Jcr4S16625.10,
Jcr4S08758.20, Jcr4S04499.20, Jcr4S00455.60, Jcr4S02582.40, Jcr4S11518.20, Jcr4S13732.10, Jcr4U31747.10, Jcr4S13916.20, Jcr4S07705.10, Jcr4S09260.10, Jcr4S02604.10, Jcr4S01291.40, Jcr4S03794.10, Jcr4S02539.90, Jcr4U29905.10, Jcr4S02593.90, Jcr4S02203.10, Jcr4S12945.10, Jcr4S02884.30, Jcr4S04766.40, Jcr4S00502.80, Jcr4S04492.20, Jcr4S00524.110, Jcr4S01800.20, Jcr4S02589.10,
Jcr4S09593.50, Jcr4S03572.20, Jcr4S00016.40, Jcr4S00213.110, Jcr4S13053.20, Jcr4S01503.10, Jcr4S05058.20, Jcr4S01631.20, Jcr4S01810.30, Jcr4S00496.10, Jcr4S05815.30, Jcr4S08807.30, Jcr4S07347.10, Jcr4U32931.10, Jcr4S05041.20, Jcr4S00028.30, Jcr4S02009.30, Jcr4S20150.20, Jcr4S02229.10, Jcr4S02395.40, Jcr4S16434.10, Jcr4S15229.20, Jcr4S08434.40, Jcr4S01982.30, Jcr4S00446.10,
Jcr4S03171.70, Jcr4S03389.20, Jcr4S00456.150, Jcr4S03778.50, Jcr4S00617.10, Jcr4S24403.10, Jcr4S03870.30, Jcr4S00150.30, Jcr4S03981.30, Jcr4S05811.10, Jcr4S08211.10, Jcr4S23123.10, Jcr4S13256.20, Jcr4S07049.30, Jcr4S00131.220, Jcr4S06659.10, Jcr4S04108.10, Jcr4S10932.20, Jcr4S02145.70, Jcr4S03292.70, Jcr4S05432.10, Jcr4S00993.10, Jcr4S00077.150, Jcr4S00228.140, Jcr4S01114.80,
Jcr4S00168.180, Jcr4S13973.10, Jcr4S01553.40, Jcr4S09765.20, Jcr4S00253.140, Jcr4S05042.30, Jcr4S10975.20, Jcr4S03608.20, Jcr4S00790.50, Jcr4S03186.40, Jcr4S08252.10, Jcr4S02463.80, Jcr4S03542.40, Jcr4S01627.20, Jcr4S03390.40, Jcr4S13036.60, Jcr4S01334.20, Jcr4S00293.110, Jcr4S03411.60, Jcr4S00818.70, Jcr4S01045.60, Jcr4S03899.10, Jcr4S06317.40, Jcr4S09306.10, Jcr4S07400.10,
Jcr4S07109.30, Jcr4S08048.10, Jcr4S00296.200, Jcr4S16115.20, Jcr4S11742.10, Jcr4S00665.50, Jcr4S05570.20, Jcr4S00256.80, Jcr4S01321.30, Jcr4S05497.40, Jcr4S05577.20, Jcr4S00126.180, Jcr4S15102.40, Jcr4S00923.20, Jcr4S00096.180, Jcr4U32952.10, Jcr4S28469.10, Jcr4S27472.10, Jcr4S03632.10, Jcr4S01258.30, Jcr4S04378.10, Jcr4S00340.130, Jcr4S19208.30, Jcr4U29034.30, Jcr4S11957.10,
Jcr4S06478.20, Jcr4S20416.20, Jcr4S06494.30, Jcr4S03534.20, Jcr4S15361.20, Jcr4S27373.20, Jcr4S15167.10, Jcr4S23854.10, Jcr4S06647.30, Jcr4S16653.20, Jcr4S00573.80, Jcr4S12873.20, Jcr4S10317.20, Jcr4S09152.10, Jcr4S05862.10, Jcr4S10540.20, Jcr4U30203.20, Jcr4S01323.30, Jcr4S01733.10, Jcr4S05036.40, Jcr4S03481.30, Jcr4S03998.10, Jcr4S00902.70, Jcr4S01456.20, Jcr4S04052.10,
Jcr4S00988.40, Jcr4S01707.10, Jcr4S27126.10, Jcr4S06822.20, Jcr4S04875.70, Jcr4S05510.40, Jcr4S02391.20, Jcr4S00583.20, Jcr4U30542.10, Jcr4S09430.40, Jcr4S00441.60, Jcr4S00410.60, Jcr4S18400.10, Jcr4S00051.60, Jcr4S16178.10, Jcr4S06121.20, Jcr4S00216.30, Jcr4S00106.140, Jcr4S00882.60, Jcr4S19550.10, Jcr4S00453.20, Jcr4S00635.40, Jcr4S04818.20, Jcr4S00047.150, Jcr4S14888.10,
Jcr4S00665.30, Jcr4S13904.30, Jcr4S00036.270, Jcr4S14095.10, Jcr4S00679.50, Jcr4S00742.90, Jcr4S01746.50, Jcr4S06639.20, Jcr4S01445.90, Jcr4S02041.20, Jcr4S01101.40, Jcr4S01466.80, Jcr4S00313.40, Jcr4S02652.100, Jcr4U37255.10, Jcr4S00732.40, Jcr4S18371.10, Jcr4S07603.40, Jcr4S01768.30, Jcr4S04620.10, Jcr4S03236.60, Jcr4S02265.40, Jcr4S04766.10, Jcr4S00602.130, Jcr4S00036.150,
Jcr4S02814.10, Jcr4S02467.20, Jcr4U33828.10, Jcr4S28526.20, Jcr4S02217.20, Jcr4S09300.10, Jcr4S06017.10, Jcr4S14569.10, Jcr4S13578.30, Jcr4S03362.10, Jcr4S10036.10, Jcr4S20766.20, Jcr4S02038.30, Jcr4S06971.20, Jcr4S05028.20, Jcr4S05620.20, Jcr4S00290.80, Jcr4S16160.10, Jcr4S03536.30, Jcr4S00266.30, Jcr4S00022.170, Jcr4S00090.20, Jcr4S11411.20, Jcr4S02862.40, Jcr4S08357.60,
Jcr4S00424.100, Jcr4U31935.10, Jcr4S01993.40, Jcr4S14162.10, Jcr4S11063.30, Jcr4S28133.20, Jcr4S02347.20, Jcr4S09648.20, Jcr4S00921.10, Jcr4S00612.30, Jcr4U30984.10, Jcr4S02638.10, Jcr4S00769.50, Jcr4S03595.20, Jcr4S00425.160, Jcr4S16082.30, Jcr4S05404.20, Jcr4S04651.10, Jcr4S00004.300, Jcr4S00696.10, Jcr4S00669.10, Jcr4S06921.30, Jcr4S00235.120, Jcr4S00240.80, Jcr4S00307.60,
Jcr4S01732.50, Jcr4S01778.40, Jcr4S19694.10, Jcr4S01340.100, Jcr4S05590.30, Jcr4S10490.20, Jcr4S00115.60, Jcr4S00304.10, Jcr4S15091.40, Jcr4S00094.180, Jcr4S06001.10, Jcr4S05336.40, Jcr4S26555.10, Jcr4S13327.20, Jcr4S21465.30, Jcr4S11565.20, Jcr4S12138.10, Jcr4S06398.10, Jcr4S01234.20, Jcr4S06990.30, Jcr4S00593.120, Jcr4S09237.10, Jcr4S01360.50, Jcr4S04256.10, Jcr4S20604.20,
Jcr4S11551.40, Jcr4S03002.20, Jcr4S13455.10, Jcr4S04396.40, Jcr4S00027.250, Jcr4U31071.20, Jcr4S11157.40, Jcr4S00404.60, Jcr4S07551.10, Jcr4S06712.20, Jcr4S00367.100, Jcr4S12099.10, Jcr4S19219.10, Jcr4S00900.60, Jcr4S05788.10, Jcr4S00420.70, Jcr4S03342.50, Jcr4S03334.20, Jcr4S00576.130, Jcr4S03189.30, Jcr4S07874.20, Jcr4S20545.10, Jcr4S09657.10, Jcr4S11711.10, Jcr4S27009.10,
Jcr4S04739.40, Jcr4S02926.10, Jcr4S15588.10, Jcr4S00720.80, Jcr4S00296.60, Jcr4S12734.10, Jcr4S00408.10, Jcr4S00472.20, Jcr4S02074.50, Jcr4S14206.10, Jcr4S22521.10, Jcr4S01223.20, Jcr4S00364.60, Jcr4S05688.30, Jcr4S00135.90, Jcr4S03595.40, Jcr4S06692.10, Jcr4S02388.40, Jcr4S03514.30, Jcr4S03646.40, Jcr4S04880.20, Jcr4S10903.20, Jcr4S04513.10, Jcr4S00611.60, Jcr4S00552.130,
Jcr4S01653.30, Jcr4S00200.90, Jcr4S28520.20, Jcr4S11274.10, Jcr4S20167.50, Jcr4S00499.50, Jcr4S02160.40, Jcr4S04879.40, Jcr4S02727.50, Jcr4S05665.40, Jcr4S10321.10, Jcr4S00777.10, Jcr4S02312.50, Jcr4S04355.50, Jcr4S07060.30, Jcr4S09385.10, Jcr4S01667.50, Jcr4S11008.20, Jcr4S00229.110, Jcr4S03573.50, Jcr4S02623.40, Jcr4S07295.40, Jcr4S07263.30, Jcr4S00307.100, Jcr4S00335.160,
Jcr4S11257.10, Jcr4S00065.230, Jcr4S07860.20, Jcr4S04584.10, Jcr4S00536.30, Jcr4S00097.30, Jcr4S03890.30, Jcr4S18423.10, Jcr4S00192.20, Jcr4S00218.50, Jcr4S00996.10, Jcr4S00483.80, Jcr4S26405.10, Jcr4S09840.10, Jcr4S03288.30, Jcr4S00665.130, Jcr4S04807.10, Jcr4S06077.10, Jcr4S00577.40, Jcr4S02890.30, Jcr4S08878.10, Jcr4S02161.30, Jcr4S14272.10, Jcr4S00562.110, Jcr4S01210.20,
Jcr4S04538.50, Jcr4S04560.20, Jcr4S06448.20, Jcr4S08728.10, Jcr4S05930.10, Jcr4S04181.40, Jcr4S06206.10, Jcr4S00878.10, Jcr4S01612.20, Jcr4S03076.10, Jcr4S00456.20, Jcr4S27028.10, Jcr4S13871.10, Jcr4S11055.60, Jcr4S12633.10, Jcr4S27982.10, Jcr4S02862.30, Jcr4S04901.10, Jcr4S00456.140, Jcr4S07285.10, Jcr4U31242.20, Jcr4U36344.10, Jcr4S00712.10, Jcr4S07038.30, Jcr4S21065.10,
Jcr4S05697.10, Jcr4S04092.10, Jcr4S25986.10, Jcr4S01887.30, Jcr4S28140.10, Jcr4S13088.30, Jcr4S02408.20, Jcr4S01406.40, Jcr4S07793.10, Jcr4S00862.50, Jcr4U29924.20, Jcr4S09397.30, Jcr4S03248.40, Jcr4S04274.40, Jcr4S03057.30, Jcr4S01358.70, Jcr4S03685.20, Jcr4S00335.170, Jcr4S08906.10, Jcr4S00664.100, Jcr4S13516.30, Jcr4S00182.30, Jcr4S00003.440, Jcr4S00335.30, Jcr4S00414.60,
Jcr4S00232.60, Jcr4S05959.10, Jcr4S00555.40, Jcr4U39008.10, Jcr4S06785.60, Jcr4S02883.20, Jcr4S23445.10, Jcr4S02637.10, Jcr4S10923.20, Jcr4S03933.10, Jcr4S01151.20, Jcr4S02078.40, Jcr4S03238.20, Jcr4S13106.10, Jcr4S02214.40, Jcr4S26805.20, Jcr4U28965.30, Jcr4S09904.20, Jcr4S00084.60, Jcr4S13305.10, Jcr4S02823.40, Jcr4S06472.10, Jcr4S08054.20, Jcr4S14915.30, Jcr4S24769.10,
Jcr4S02463.20, Jcr4S28557.10, Jcr4S04194.40, Jcr4S20048.30, Jcr4S00687.40, Jcr4S00052.70, Jcr4S00448.20, Jcr4S00388.80, Jcr4U31991.10, Jcr4S20991.10, Jcr4S00092.70, Jcr4S12611.20, Jcr4U38327.10, Jcr4S01767.30, Jcr4S23090.10, Jcr4S17917.10, Jcr4S00208.10, Jcr4S01030.10, Jcr4S03704.50, Jcr4S16788.30, Jcr4S01784.40, Jcr4S07615.20, Jcr4S00031.170, Jcr4S03560.30, Jcr4U31424.10,
Jcr4S03834.20, Jcr4S25317.10, Jcr4S05405.60, Jcr4S21325.40, Jcr4S00008.430, Jcr4S00358.60, Jcr4S02503.10, Jcr4U37401.10, Jcr4S02635.30, Jcr4S01901.60, Jcr4S02843.170, Jcr4S05819.20, Jcr4S01027.10, Jcr4S00799.40, Jcr4S07737.10, Jcr4S09888.10, Jcr4S20976.10, Jcr4S04344.30, Jcr4S00629.60, Jcr4S00953.30, Jcr4S03363.40, Jcr4S03937.20, Jcr4S00895.70, Jcr4S19771.10, Jcr4S00961.10,
Jcr4S02709.20, Jcr4S04814.10, Jcr4S01048.10, Jcr4S00562.20, Jcr4U35040.10, Jcr4S01690.70, Jcr4S06510.10, Jcr4S05956.30, Jcr4S00871.40, Jcr4S17847.10, Jcr4S00566.100, Jcr4S26980.20, Jcr4S20310.10, Jcr4S00300.20, Jcr4S13589.20, Jcr4S01867.70, Jcr4S01732.30, Jcr4S06230.20, Jcr4S06836.20, Jcr4S25492.10, Jcr4S00505.20, Jcr4S17664.20, Jcr4S02599.20, Jcr4S02215.20, Jcr4S00988.70,
Jcr4S07795.30, Jcr4S14831.20, Jcr4S08959.10, Jcr4S06852.20, Jcr4S15796.10, Jcr4S05540.10, Jcr4S07126.30, Jcr4S01350.50, Jcr4S04435.20, Jcr4S03648.20, Jcr4S19458.10, Jcr4S26831.20, Jcr4S00787.40, Jcr4S00034.110, Jcr4S02285.60, Jcr4S14859.10, Jcr4S01952.20, Jcr4S00445.90, Jcr4S00386.40, Jcr4S03010.20, Jcr4S03486.30, Jcr4S19029.20, Jcr4U30916.30, Jcr4S08629.20, Jcr4S00210.30,
Jcr4S00162.70, Jcr4S28183.30, Jcr4S12959.20, Jcr4S02650.30, Jcr4S01306.20, Jcr4S04736.10, Jcr4S01990.10, Jcr4S02038.40, Jcr4S00186.20, Jcr4S12629.10, Jcr4S09271.20, Jcr4S01214.90, Jcr4S02510.60, Jcr4S00065.60, Jcr4S17895.20, Jcr4S06511.20, Jcr4S09417.20, Jcr4S02128.20, Jcr4S06582.20, Jcr4S00424.30, Jcr4S04420.10, Jcr4S00231.50, Jcr4S00094.140, Jcr4S06811.20, Jcr4S03823.50,
Jcr4S09122.30, Jcr4S00358.70, Jcr4S27252.10, Jcr4S00073.90, Jcr4S05259.10, Jcr4S00679.20, Jcr4S07875.20, Jcr4S01513.10, Jcr4S05600.20, Jcr4S26105.10, Jcr4S03735.10, Jcr4S02965.30, Jcr4U29214.20, Jcr4S00004.350, Jcr4S00087.20, Jcr4S17262.10, Jcr4S23929.10, Jcr4S02837.10, Jcr4S24892.10, Jcr4S03959.30, Jcr4S03546.60, Jcr4S04628.20, Jcr4S10945.20, Jcr4S00606.60, Jcr4S11098.10,
Jcr4S01742.10, Jcr4S00495.60, Jcr4S01365.60, Jcr4S16579.20, Jcr4S00785.20, Jcr4S05643.30, Jcr4S02530.20, Jcr4S11123.10, Jcr4S02290.20, Jcr4S01608.40, Jcr4S04106.20, Jcr4S00094.70, Jcr4S07079.20, Jcr4S07159.10, Jcr4S00003.80, Jcr4S08031.30, Jcr4S09766.30, Jcr4S08969.30, Jcr4S02670.30, Jcr4S08492.10, Jcr4S00377.90, Jcr4S01165.10, Jcr4S02612.70, Jcr4S16888.10, Jcr4S00252.20,
Jcr4S25951.20, Jcr4S00964.10, Jcr4U37428.30, Jcr4S00529.10, Jcr4S07166.50, Jcr4S04479.20, Jcr4S02839.40, Jcr4S25660.20, Jcr4S03509.20, Jcr4S00476.90, Jcr4S12432.10, Jcr4S13681.10, Jcr4S13245.10, Jcr4S16448.10, Jcr4S04966.20, Jcr4S04379.10, Jcr4S00158.120, Jcr4S01301.70, Jcr4S03078.10, Jcr4S01988.20, Jcr4S01431.100, Jcr4S01171.60, Jcr4S00331.10, Jcr4S12381.20, Jcr4S03084.10,
Jcr4S12214.10, Jcr4S11265.30, Jcr4S00030.110, Jcr4S00319.30, Jcr4S04218.20, Jcr4S01596.40, Jcr4S03347.20, Jcr4S04574.30, Jcr4S00476.10, Jcr4S09652.20, Jcr4S21382.20, Jcr4S10778.30, Jcr4S11061.10, Jcr4S02856.10, Jcr4S01859.10, Jcr4S00256.60, Jcr4S00637.50, Jcr4S00256.90, Jcr4S02094.40, Jcr4S01750.20, Jcr4S19378.10, Jcr4S03161.60, Jcr4S00253.130, Jcr4S13715.20, Jcr4S05091.30,
Jcr4S00238.110, Jcr4S00460.60, Jcr4S26164.20, Jcr4S00925.20, Jcr4S04584.50, Jcr4S07011.30, Jcr4S05779.20, Jcr4S01820.10, Jcr4S04459.20, Jcr4S01148.20, Jcr4S05466.10, Jcr4S12874.20, Jcr4S01177.10, Jcr4S02156.20, Jcr4S04441.30, Jcr4S15177.10, Jcr4S05252.50, Jcr4S26802.40, Jcr4S00149.110, Jcr4S00982.160, Jcr4S26098.30, Jcr4S12044.20, Jcr4S22019.10, Jcr4S02664.20, Jcr4S03916.20,
Jcr4S00647.80, Jcr4S04792.50, Jcr4S07525.10, Jcr4S04404.10, Jcr4S00158.60, Jcr4U28946.10, Jcr4S00062.10, Jcr4S26083.10, Jcr4S01815.50, Jcr4S03863.10, Jcr4S28576.10, Jcr4S04347.10, Jcr4S02210.30, Jcr4S02731.20, Jcr4S03752.60, Jcr4S21577.10, Jcr4S00476.20, Jcr4S04194.50, Jcr4S04408.40, Jcr4S09905.20, Jcr4S05421.30, Jcr4S12815.20, Jcr4S02762.60, Jcr4S03335.50, Jcr4S26048.10,
Jcr4S00158.90, Jcr4S00475.10, Jcr4S27811.10, Jcr4S03796.40, Jcr4S00409.60, Jcr4S02676.10, Jcr4S01818.20, Jcr4S00184.130, Jcr4S28330.20, Jcr4S01275.40, Jcr4S03211.10, Jcr4S12845.10, Jcr4S00376.40, Jcr4S01978.10, Jcr4S05686.10, Jcr4S02989.70, Jcr4S28061.10, Jcr4S01361.40, Jcr4S03470.40, Jcr4S01478.80, Jcr4S07313.10, Jcr4S07227.20, Jcr4S03534.60, Jcr4S00118.150, Jcr4S12652.20,
Jcr4S07317.20, Jcr4S21283.30, Jcr4S03882.50, Jcr4S05034.10, Jcr4S02252.20, Jcr4S02927.40, Jcr4S04167.30, Jcr4S00469.40, Jcr4S02395.20, Jcr4S01510.80, Jcr4S01891.50, Jcr4S06010.10, Jcr4S16981.20, Jcr4S07802.30, Jcr4S14380.10, Jcr4S06788.20, Jcr4S01351.80, Jcr4S09367.10, Jcr4S08305.10, Jcr4S16810.30, Jcr4S00194.20, Jcr4S00199.10, Jcr4S01547.40, Jcr4S11203.10, Jcr4S01521.60,
Jcr4S16380.10, Jcr4S01480.30, Jcr4S00009.140, Jcr4S05595.30, Jcr4S05380.10, Jcr4S00669.30, Jcr4S00006.30, Jcr4S12055.10, Jcr4S02002.10, Jcr4S03437.20, Jcr4S00233.180, Jcr4S04730.10, Jcr4S11683.20, Jcr4U37753.10, Jcr4S04607.20, Jcr4S07404.20, Jcr4U39179.10, Jcr4S00121.100, Jcr4S11377.10, Jcr4S00590.30, Jcr4S01081.40, Jcr4S09790.20, Jcr4S20242.10, Jcr4S02000.20, Jcr4S01095.30,
Jcr4S14810.20, Jcr4S02432.20, Jcr4S00725.20, Jcr4S00215.20, Jcr4S00002.420, Jcr4S01955.50, Jcr4S00738.60, Jcr4S03953.20, Jcr4S03178.10, Jcr4S03737.50, Jcr4U35034.20, Jcr4S11265.20, Jcr4S02221.10, Jcr4S03744.30, Jcr4S16126.40, Jcr4S08293.20, Jcr4S09803.20, Jcr4S07404.40, Jcr4S03554.20, Jcr4S01014.50, Jcr4S09315.40, Jcr4S00584.50, Jcr4S00097.40, Jcr4S10913.20, Jcr4S12905.10,
Jcr4S20811.20, Jcr4S21318.20, Jcr4S01131.10, Jcr4S00349.120, Jcr4S13597.10, Jcr4S07089.10, Jcr4S16767.10, Jcr4S20150.10, Jcr4S01273.30, Jcr4S04700.20, Jcr4S00154.10, Jcr4S00651.110, Jcr4S00514.90, Jcr4S02305.10, Jcr4S01475.60, Jcr4S01605.60, Jcr4S11343.30, Jcr4S04797.30, Jcr4S13584.10, Jcr4S00703.30, Jcr4S00402.40, Jcr4S03282.10, Jcr4S00646.110, Jcr4U38537.10, Jcr4U38620.30,
Jcr4S07990.10, Jcr4S20160.20, Jcr4S14699.10, Jcr4S00469.20, Jcr4U28801.10, Jcr4S07441.50, Jcr4S02884.40, Jcr4S08080.20, Jcr4S00244.40, Jcr4S11084.50, Jcr4S21168.20, Jcr4S02009.40, Jcr4S15175.20, Jcr4S08786.20, Jcr4U29153.10, Jcr4S20288.20, Jcr4S15477.10, Jcr4S11276.40, Jcr4S21455.20, Jcr4S00171.60, Jcr4U29548.20, Jcr4S01419.50, Jcr4S04211.30, Jcr4S00057.220, Jcr4S00080.100,
Jcr4S03277.30, Jcr4S00541.30, Jcr4S01195.80, Jcr4S01320.10, Jcr4S21042.10, Jcr4S01269.80, Jcr4S16826.10, Jcr4S01234.50, Jcr4S26462.10, Jcr4S28324.10, Jcr4S00440.30, Jcr4S07887.20, Jcr4S12691.20, Jcr4S03115.30, Jcr4S01420.40, Jcr4S00524.100, Jcr4S25481.20, Jcr4S01524.30, Jcr4S01666.50, Jcr4S00848.30, Jcr4S04809.10, Jcr4S15425.10, Jcr4S02828.30, Jcr4S00243.60, Jcr4S20290.10,
Jcr4S05997.10, Jcr4U29314.10, Jcr4S01763.80, Jcr4S04426.20, Jcr4S09520.10, Jcr4U30730.20, Jcr4S00036.200, Jcr4S00436.40, Jcr4S00260.70, Jcr4S06502.50, Jcr4U29214.10, Jcr4S02862.80, Jcr4S00057.280, Jcr4S26865.20, Jcr4S01274.10, Jcr4S04531.30, Jcr4S03863.20, Jcr4S19653.10, Jcr4S13056.10, Jcr4S01598.20, Jcr4S07174.30, Jcr4U31110.20, Jcr4S02133.40, Jcr4U28896.30, Jcr4S00211.50,
Jcr4S00504.20, Jcr4S00863.60, Jcr4S06898.40, Jcr4S03665.40, Jcr4S04482.10, Jcr4S05289.50, Jcr4S01737.40, Jcr4S21961.10, Jcr4S04530.50, Jcr4S26247.20, Jcr4S07273.30, Jcr4S06639.30, Jcr4S02320.30, Jcr4S16466.20, Jcr4S18549.10, Jcr4S01358.20, Jcr4S13128.10, Jcr4S26950.10, Jcr4S00035.50, Jcr4S00011.190, Jcr4S06642.10, Jcr4S05943.30, Jcr4S00489.100, Jcr4S00031.80, Jcr4S00784.70,
Jcr4S03844.40, Jcr4S16862.20, Jcr4S00584.20, Jcr4S00226.60, Jcr4S05125.10, Jcr4S14669.10, Jcr4S07694.40, Jcr4S13767.10, Jcr4S03416.20, Jcr4S00836.30, Jcr4S00221.90, Jcr4S00025.200, Jcr4S03516.20, Jcr4S00168.100, Jcr4S00434.50, Jcr4S02952.10, Jcr4S16333.10, Jcr4S02337.50, Jcr4S01842.50, Jcr4U39078.10, Jcr4S28307.10, Jcr4S14379.10, Jcr4S13856.10, Jcr4S17823.20, Jcr4S06774.20,
Jcr4S00043.40, Jcr4S17915.10, Jcr4S13383.20, Jcr4U33954.10, Jcr4S15913.10, Jcr4S00225.10, Jcr4S28122.10, Jcr4S00438.10, Jcr4S03713.20, Jcr4S09710.10, Jcr4S00984.10, Jcr4S02489.10, Jcr4S00125.150, Jcr4S00410.50, Jcr4S08554.20, Jcr4S05682.10, Jcr4S00959.10, Jcr4S13695.30, Jcr4S04311.10, Jcr4S02924.70, Jcr4S16177.20, Jcr4U31376.10, Jcr4S05376.20, Jcr4S01884.70, Jcr4S09338.10,
Jcr4S10125.10, Jcr4S01380.10, Jcr4S15940.10, Jcr4S07138.10, Jcr4S08703.30, Jcr4S00971.60, Jcr4S22614.30, Jcr4S03095.10, Jcr4S13189.70, Jcr4S00090.110, Jcr4S00239.90, Jcr4S00017.130, Jcr4S16892.30, Jcr4U30950.10, Jcr4S15953.10, Jcr4U39082.10, Jcr4S04215.20, Jcr4S20152.20, Jcr4S20339.10, Jcr4S04038.10, Jcr4S24373.10, Jcr4S21498.10, Jcr4S23113.20, Jcr4S02665.40, Jcr4S17262.20,
Jcr4S06254.30, Jcr4S01860.20

Regulon: Jcr4S00044.40 targets
